L-homocysteine biosynthesis in Azoarcus indigens

Class: Amino-acid biosynthesis. Proteins placed by automatic annotation (unreviewed entries).

Sub-pathway: L-homocysteine from S-adenosyl-L-homocysteine
Step 1 of 1: adenosylhomocysteinase (EC 3.13.2.1). Genes: ahcY (C7389_11442, A0A4R6DTZ9)
  S-adenosyl-L-homocysteine + H2O = L-homocysteine + adenosine [RHEA:21708]
